One subsystem of EMBL GEMs Erwinia oleae DAPP PG531, a genome-scale metabolic model of Erwinia oleae DAPP PG531: 3 reactions and 2 genes.
The model file names no subsystems; reactions are grouped by the subsystem or pathway that their identifiers have in BiGG, VMH, KEGG or MetaCyc, so a group may be only a fragment of its pathway.

- H+ + NADPH + Succinic semialdehyde <=> Gamma-hydroxybutyrate + NADP+ in the cytosol. Gamma-hydroxybutyrate dehydrogenase (NADPH) (EC 1.1.1.-, 1.1.1.), encoded by WP_034914871.1.
- Butanoyl-CoA <=> Isobutyryl-CoA in the cytosol. Isobutyryl-CoA mutase (EC 5.4.99.13), no gene assigned.
- Myo-Inositol + NAD+ => H+ + NADH + 2-Inosose in the cytosol. Inositol 2-dehydrogenase (EC 1.1.1.18), encoded by WP_034943143.1.

Subsystem: Central Metabolism